L-leucine biosynthesis in Cryobacterium ruanii

Class: Amino-acid biosynthesis. Proteins placed by automatic annotation (unreviewed entries).

Sub-pathway: L-leucine from 3-methyl-2-oxobutanoate
Step 1 of 4: 2-isopropylmalate synthase (EC 2.3.3.13). Genes: leuA (E3T47_10030, A0A4R9ALF9)
  3-methyl-2-oxobutanoate + acetyl-CoA + H2O = (2S)-2-isopropylmalate + CoA + H(+) [RHEA:21524]
Step 2 of 4: 3-isopropylmalate dehydratase (EC 4.2.1.33). Genes: leuD (E3T47_14960, A0A4R9AIU8), leuC (E3T47_14955, A0A4R9AJL2)
  (2R,3S)-3-isopropylmalate = (2S)-2-isopropylmalate [RHEA:32287]
Step 3 of 4: 3-isopropylmalate dehydrogenase (EC 1.1.1.85). Genes: leuB (E3T47_03225, A0A4R9ASQ5)
  (2R,3S)-3-isopropylmalate + NAD(+) = 4-methyl-2-oxopentanoate + CO2 + NADH [RHEA:32271]
Step 4 of 4: branched-chain-amino-acid transaminase (EC 2.6.1.42). Genes: E3T47_03230 (A0A4R9ATE1)
  L-isoleucine + 2-oxoglutarate = (S)-3-methyl-2-oxopentanoate + L-glutamate [RHEA:24801]
  L-leucine + 2-oxoglutarate = 4-methyl-2-oxopentanoate + L-glutamate [RHEA:18321]
  L-valine + 2-oxoglutarate = 3-methyl-2-oxobutanoate + L-glutamate [RHEA:24813]
